One subsystem of EMBL GEMs Aeromicrobium marinum DSM 15272, a genome-scale metabolic model of Aeromicrobium marinum DSM 15272: 3 reactions and 7 genes.
The model file names no subsystems; reactions are grouped by the subsystem or pathway that their identifiers have in BiGG, VMH, KEGG or MetaCyc, so a group may be only a fragment of its pathway.

reaction | equation | compartment | EC | gene rule | PMID
Acyl-CoA dehydrogenase (butanoyl-CoA) | Crotonoyl-CoA + H+ + NADH => Butanoyl-CoA + NAD+ | cytosol | 1.3.99.2 | WP_007076793.1 or WP_007076910.1 or WP_007078462.1 | -
Acyl-CoA dehydrogenase (hexanoyl-CoA) | H+ + Trans-Hex-2-enoyl-CoA + NADH => Hexanoyl-CoA (n-C6:0CoA) + NAD+ | cytosol | 1.3.1.44 | WP_007076793.1 or WP_007076910.1 | -
Fatty acid  CoA ligase  tetradecanoate | ATP + CoA + Tetradecanoate (n-C14:0) => AMP + Diphosphate + Tetradecanoyl-CoA (n-C14:0CoA) | cytosol | - | WP_007077949.1 or WP_007078754.1 or WP_007079106.1 or WP_083788917.1 | -

Subsystem: Fatty Acid Degradation